L-arabinan degradation in Streptomyces griseoflavus Tu4000

Class: Glycan metabolism. Proteins placed by automatic annotation (unreviewed entries).

Other members. Genes: SSRG_04318 (D9XJX5)
